One subsystem of Gut microbiome atlas model msp_0829, a genome-scale metabolic model of Lachnoclostridium sp. UBA2905 (metagenomic species pangenome msp_0829): 14 reactions.
The model file names no subsystems; reactions are grouped by the subsystem or pathway that their identifiers have in BiGG, VMH, KEGG or MetaCyc, so a group may be only a fragment of its pathway.

1. 5,6,7,8-Tetrahydrofolate:NAD+ oxidoreductase, EC 1.5.1.3
   NADH + H+ + Dihydrofolate → NAD + Tetrahydrofolate  (cytosol)

2. Formate:tetrahydrofolate ligase (ADP-forming), EC 3.5.4.9, 6.3.4.3
   ATP + Formate + Tetrahydrofolate → ADP + Phosphate + 10-Formyltetrahydrofolate  (cytosol)

3. 5,10-Methenyltetrahydrofolate 5-hydrolase(decyclizing), EC 3.5.4.9, 6.3.4.3
   H2O + 5-10-Methenyltetrahydrofolate ⇌ H+ + 10-Formyltetrahydrofolate  (cytosol)

4. 10-Formyltetrahydrofolate:L-methionyl-tRNA N-formyltransferase, EC 2.1.2.9
   10-Formyltetrahydrofolate + L-Methionyl-tRNA → H+ + Tetrahydrofolate + N-Formylmethionyl-tRNA  (cytosol)

5. dihydrofolate reductase, EC 1.5.1.3
   2 NADP + Tetrahydrofolate → 2 NADPH + 2 H+ + Folate  (cytosol)

6. 5,6,7,8-Tetrahydrofolate:NAD+ oxidoreductase, EC 1.5.1.3
   2 NAD + Tetrahydrofolate ⇌ 2 NADH + 2 H+ + Folate  (cytosol)

7. 5,6,7,8-Tetrahydrofolate:NADP+ oxidoreductase, EC 1.5.1.3
   NADPH + H+ + Dihydrofolate → NADP + Tetrahydrofolate  (cytosol)

8. 5,10-methylenetetrahydrofolate:NADP+ oxidoreductase, EC 1.5.1.5
   NADP + 5-10-Methylenetetrahydrofolate ⇌ NADPH + 5-10-Methenyltetrahydrofolate  (cytosol)

9. rxn03005, EC 2.1.2.2
   H2O + 5-10-Methenyltetrahydrofolate + GAR → 2 H+ + Tetrahydrofolate + N-Formyl-GAR  (cytosol)

10. 5-methyltetrahydrofolate:NADP+ oxidoreductase, EC 1.5.1.20, 1.7.99.5
   NADPH + H+ + 5-10-Methylenetetrahydrofolate → NADP + 5-Methyltetrahydrofolate  (cytosol)

11. Dihydrofolate:NAD+ oxidoreductase, EC 1.5.1.3
   NAD + Dihydrofolate → NADH + H+ + Folate  (cytosol)

12. Dihydrofolate:NADP+ oxidoreductase, EC 1.5.1.3
   NADP + Dihydrofolate → NADPH + H+ + Folate  (cytosol)

13. 5-Formyltetrahydrofolate cyclo-ligase (ADP-forming), EC 6.3.3.2
   ATP + 5-Formyltetrahydrofolate → ADP + Phosphate + 5-10-Methenyltetrahydrofolate  (cytosol)

14. 5-methyltetrahydrofolate:NAD+ oxidoreductase, EC 1.5.1.20
   NADH + H+ + 5-10-Methylenetetrahydrofolate → NAD + 5-Methyltetrahydrofolate  (cytosol)

Subsystem: One carbon pool by folate